Zpz_sc01317.1.g00150.1.am.mk targets (part 2 of 8)
Zoysia pacifica, PlantRegMap

Method: promoter motif matches that lie in conserved elements or pass the FunTFBS conservation filter

Targets with a functional binding site (FunTFBS), continued:
Zpz_sc01738.1.g00040.1.sm.mkhc, Zpz_sc02185.1.g00040.1.sm.mkhc, Zpz_sc03555.1.g00080.1.sm.mk, Zpz_sc00270.1.g00010.1.sm.mkhc, Zpz_sc03950.1.g00020.1.sm.mkhc, Zpz_sc03998.1.g00050.1.am.mk, Zpz_sc01224.1.g00190.1.sm.mk, Zpz_sc00825.1.g00090.1.am.mk, Zpz_sc01085.1.g00180.1.sm.mkhc, Zpz_sc00422.1.g00350.1.sm.mkhc, Zpz_sc01591.1.g00140.1.sm.mk, Zpz_sc00800.1.g00320.1.sm.mkhc, Zpz_sc02670.1.g00040.1.sm.mkhc, Zpz_sc00030.1.g00420.1.sm.mk, Zpz_sc01446.1.g00050.1.am.mkhc, Zpz_sc00879.1.g00060.1.sm.mkhc, Zpz_sc02264.1.g00020.1.sm.mk, Zpz_sc00134.1.g00550.1.sm.mkhc, Zpz_sc03123.1.g00010.1.am.mk, Zpz_sc00521.1.g00380.1.sm.mkhc, Zpz_sc03089.1.g00040.1.am.mk, Zpz_sc02620.1.g00010.1.sm.mk, Zpz_sc00243.1.g00400.1.am.mk, Zpz_sc02227.1.g00030.1.sm.mkhc, Zpz_sc00911.1.g00160.1.sm.mk,
Zpz_sc00605.1.g00020.1.sm.mkhc, Zpz_sc00957.1.g00070.1.sm.mk, Zpz_sc00289.1.g00040.1.sm.mkhc, Zpz_sc03383.1.g00030.1.sm.mkhc, Zpz_sc00897.1.g00050.1.sm.mkhc, Zpz_sc02124.1.g00020.1.sm.mkhc, Zpz_sc00096.1.g00500.1.sm.mkhc, Zpz_sc04849.1.g00020.1.sm.mk, Zpz_sc01766.1.g00040.1.sm.mkhc, Zpz_sc00339.1.g00270.1.sm.mkhc, Zpz_sc01376.1.g00020.1.am.mkhc, Zpz_sc01221.1.g00010.1.sm.mk, Zpz_sc00121.1.g00630.1.am.mkhc, Zpz_sc01162.1.g00150.1.am.mkhc, Zpz_sc00124.1.g00110.1.am.mk, Zpz_sc00278.1.g00170.1.am.mkhc, Zpz_sc00982.1.g00070.1.sm.mk, Zpz_sc02483.1.g00010.1.am.mk, Zpz_sc01370.1.g00090.1.sm.mkhc, Zpz_sc01630.1.g00160.1.sm.mkhc, Zpz_sc01027.1.g00110.1.sm.mk, Zpz_sc00773.1.g00020.1.sm.mkhc, Zpz_sc01008.1.g00280.1.am.mk, Zpz_sc00026.1.g00970.1.sm.mkhc, Zpz_sc02153.1.g00130.1.sm.mkhc,
Zpz_sc02148.1.g00060.1.am.mk, Zpz_sc00187.1.g00690.1.sm.mk, Zpz_sc00586.1.g00070.1.sm.mkhc, Zpz_sc00244.1.g00240.1.sm.mkhc, Zpz_sc02200.1.g00030.1.am.mk, Zpz_sc00856.1.g00260.1.am.mk, Zpz_sc00400.1.g00130.1.sm.mkhc, Zpz_sc00127.1.g00290.1.sm.mkhc, Zpz_sc00095.1.g00740.1.am.mk, Zpz_sc00898.1.g00010.1.sm.mkhc, Zpz_sc00187.1.g00400.1.am.mk, Zpz_sc00121.1.g00560.1.sm.mkhc, Zpz_sc03030.1.g00050.1.sm.mkhc, Zpz_sc00257.1.g00220.1.sm.mk, Zpz_sc00124.1.g00130.1.am.mk, Zpz_sc00974.1.g00020.1.am.mk, Zpz_sc00381.1.g00080.1.sm.mkhc, Zpz_sc00060.1.g00870.1.sm.mk, Zpz_sc02058.1.g00030.1.am.mk, Zpz_sc00443.1.g00160.1.sm.mkhc, Zpz_sc00609.1.g00050.1.sm.mkhc, Zpz_sc01902.1.g00050.1.sm.mkhc, Zpz_sc00088.1.g00060.1.am.mkhc, Zpz_sc00817.1.g00240.1.am.mk, Zpz_sc00935.1.g00230.1.am.mk,
Zpz_sc00735.1.g00190.1.am.mk, Zpz_sc01635.1.g00090.1.am.mkhc, Zpz_sc00074.1.g00700.1.am.mk, Zpz_sc00039.1.g00950.1.am.mkhc, Zpz_sc01335.1.g00070.1.am.mk, Zpz_sc00033.1.g00330.1.am.mk, Zpz_sc00845.1.g00290.1.sm.mk, Zpz_sc01581.1.g00040.1.am.mkhc, Zpz_sc02300.1.g00030.1.es.mkhc, Zpz_sc00013.1.g00630.1.am.mk, Zpz_sc01315.1.g00070.1.sm.mk, Zpz_sc02481.1.g00120.1.sm.mk, Zpz_sc00499.1.g00240.1.sm.mkhc, Zpz_sc00665.1.g00210.1.am.mk, Zpz_sc00951.1.g00050.1.sm.mkhc, Zpz_sc02186.1.g00040.1.sm.mkhc, Zpz_sc00192.1.g00160.1.am.mk, Zpz_sc00899.1.g00180.1.am.mk, Zpz_sc00024.1.g00050.1.am.mk, Zpz_sc01389.1.g00060.1.sm.mk, Zpz_sc00588.1.g00370.1.sm.mkhc, Zpz_sc02156.1.g00140.1.sm.mk, Zpz_sc00104.1.g00240.1.am.mk, Zpz_sc02438.1.g00020.1.sm.mk, Zpz_sc00097.1.g00060.1.sm.mk,
Zpz_sc00065.1.g00350.1.sm.mkhc, Zpz_sc01357.1.g00110.1.am.mk, Zpz_sc00195.1.g00210.1.am.mk, Zpz_sc02929.1.g00010.1.sm.mkhc, Zpz_sc00487.1.g00070.1.am.mk, Zpz_sc00140.1.g00190.1.sm.mk, Zpz_sc03994.1.g00050.1.sm.mkhc, Zpz_sc02126.1.g00050.1.sm.mkhc, Zpz_sc01240.1.g00100.1.sm.mk, Zpz_sc00140.1.g00440.1.sm.mkhc, Zpz_sc04022.1.g00020.1.am.mkhc, Zpz_sc00099.1.g00280.1.sm.mkhc, Zpz_sc02290.1.g00040.1.sm.mk, Zpz_sc03779.1.g00040.1.sm.mkhc, Zpz_sc00175.1.g00530.1.am.mk, Zpz_sc00694.1.g00010.1.sm.mkhc, Zpz_sc00991.1.g00140.1.sm.mkhc, Zpz_sc02195.1.g00080.1.sm.mkhc, Zpz_sc00816.1.g00330.1.am.mk, Zpz_sc00461.1.g00080.1.am.mk, Zpz_sc00137.1.g00220.1.am.mk, Zpz_sc00254.1.g00260.1.sm.mkhc, Zpz_sc00985.1.g00110.1.sm.mkhc, Zpz_sc00290.1.g00090.1.am.mk, Zpz_sc00013.1.g01170.1.am.mk,
Zpz_sc01172.1.g00190.1.am.mkhc, Zpz_sc00242.1.g00330.1.sm.mkhc, Zpz_sc01221.1.g00020.1.sm.mk, Zpz_sc02400.1.g00090.1.sm.mk, Zpz_sc02349.1.g00140.1.sm.mk, Zpz_sc00657.1.g00110.1.sm.mk, Zpz_sc00138.1.g00230.1.sm.mkhc, Zpz_sc00086.1.g00390.1.sm.mk, Zpz_sc01248.1.g00030.1.am.mk, Zpz_sc00310.1.g00360.1.sm.mkhc, Zpz_sc02285.1.g00110.1.sm.mkhc, Zpz_sc00037.1.g00230.1.sm.mkhc, Zpz_sc00814.1.g00150.1.sm.mkhc, Zpz_sc00304.1.g00370.1.am.mk, Zpz_sc00644.1.g00150.1.sm.mk, Zpz_sc00514.1.g00030.1.am.mk, Zpz_sc02557.1.g00030.1.sm.mkhc, Zpz_sc00449.1.g00140.1.sm.mk, Zpz_sc01205.1.g00200.1.am.mk, Zpz_sc00084.1.g00020.1.am.mk, Zpz_sc00449.1.g00110.1.sm.mk, Zpz_sc00645.1.g00070.1.sm.mk, Zpz_sc02321.1.g00020.1.sm.mkhc, Zpz_sc00095.1.g00730.1.sm.mkhc, Zpz_sc00822.1.g00020.1.sm.mk,
Zpz_sc02733.1.g00040.1.sm.mk, Zpz_sc00060.1.g00040.1.sm.mkhc, Zpz_sc00498.1.g00050.1.am.mk, Zpz_sc00315.1.g00440.1.am.mk, Zpz_sc01796.1.g00080.1.sm.mk, Zpz_sc02285.1.g00100.1.sm.mk, Zpz_sc00363.1.g00230.1.sm.mk, Zpz_sc00609.1.g00290.1.am.mk, Zpz_sc00533.1.g00180.1.am.mk, Zpz_sc00209.1.g00450.1.sm.mkhc, Zpz_sc00657.1.g00220.1.am.mkhc, Zpz_sc00986.1.g00300.1.sm.mk, Zpz_sc02731.1.g00050.1.sm.mkhc, Zpz_sc00581.1.g00190.1.am.mk, Zpz_sc01254.1.g00190.1.am.mk, Zpz_sc02473.1.g00040.1.sm.mkhc, Zpz_sc02389.1.g00090.1.sm.mkhc, Zpz_sc00192.1.g00280.1.sm.mk, Zpz_sc01148.1.g00100.1.am.mkhc, Zpz_sc05322.1.g00030.1.am.mk, Zpz_sc00532.1.g00260.1.sm.mk, Zpz_sc01579.1.g00200.1.am.mk, Zpz_sc00140.1.g00380.1.am.mkhc, Zpz_sc00911.1.g00060.1.sm.mkhc, Zpz_sc00060.1.g00510.1.sm.mk,
Zpz_sc02917.1.g00040.1.am.mkhc, Zpz_sc00284.1.g00140.1.am.mk, Zpz_sc00646.1.g00290.1.sm.mkhc, Zpz_sc00835.1.g00200.1.am.mk, Zpz_sc03884.1.g00040.1.sm.mk, Zpz_sc04315.1.g00010.1.sm.mkhc, Zpz_sc02061.1.g00030.1.am.mk, Zpz_sc01236.1.g00100.1.am.mk, Zpz_sc00242.1.g00410.1.sm.mkhc, Zpz_sc00224.1.g00200.1.sm.mkhc, Zpz_sc02452.1.g00040.1.sm.mkhc, Zpz_sc01205.1.g00150.1.sm.mk, Zpz_sc01101.1.g00200.1.sm.mk, Zpz_sc00935.1.g00060.1.sm.mkhc, Zpz_sc00130.1.g00070.1.am.mk, Zpz_sc01028.1.g00100.1.sm.mkhc, Zpz_sc02977.1.g00040.1.sm.mkhc, Zpz_sc00121.1.g00260.1.sm.mk, Zpz_sc00485.1.g00300.1.sm.mkhc, Zpz_sc00355.1.g00320.1.sm.mkhc, Zpz_sc04531.1.g00010.1.sm.mk, Zpz_sc01147.1.g00210.1.sm.mkhc, Zpz_sc00251.1.g00200.1.sm.mkhc, Zpz_sc03603.1.g00040.1.sm.mk, Zpz_sc02256.1.g00030.1.sm.mkhc,
Zpz_sc01724.1.g00070.1.am.mk, Zpz_sc00174.1.g00120.1.am.mkhc, Zpz_sc01559.1.g00110.1.am.mk, Zpz_sc00565.1.g00190.1.sm.mkhc, Zpz_sc02911.1.g00050.1.am.mkhc, Zpz_sc00773.1.g00010.1.sm.mk, Zpz_sc00261.1.g00440.1.am.mk, Zpz_sc00007.1.g01060.1.sm.mkhc, Zpz_sc00544.1.g00100.1.sm.mkhc, Zpz_sc00220.1.g00030.1.sm.mkhc, Zpz_sc00281.1.g00300.1.am.mk, Zpz_sc01277.1.g00140.1.am.mk, Zpz_sc00119.1.g00050.1.am.mk, Zpz_sc02344.1.g00090.1.sm.mk, Zpz_sc00416.1.g00120.1.am.mk, Zpz_sc00991.1.g00110.1.am.mk, Zpz_sc03117.1.g00010.1.sm.mk, Zpz_sc01516.1.g00220.1.am.mk, Zpz_sc00378.1.g00190.1.sm.mkhc, Zpz_sc02593.1.g00130.1.sm.mk, Zpz_sc00764.1.g00260.1.sm.mk, Zpz_sc01578.1.g00050.1.sm.mk, Zpz_sc01101.1.g00050.1.am.mk, Zpz_sc02137.1.g00040.1.sm.mkhc, Zpz_sc00253.1.g00220.1.am.mk,
Zpz_sc00003.1.g01180.1.am.mk, Zpz_sc00999.1.g00030.1.sm.mk, Zpz_sc01880.1.g00090.1.sm.mk, Zpz_sc00637.1.g00030.1.am.mk, Zpz_sc00027.1.g00550.1.am.mk, Zpz_sc03088.1.g00020.1.sm.mkhc, Zpz_sc00181.1.g00030.1.sm.mkhc, Zpz_sc01674.1.g00050.1.am.mk, Zpz_sc00050.1.g00180.1.am.mkhc, Zpz_sc00077.1.g00570.1.am.mk, Zpz_sc00218.1.g00060.1.am.mk, Zpz_sc01826.1.g00050.1.sm.mkhc, Zpz_sc00369.1.g00140.1.sm.mk, Zpz_sc01871.1.g00140.1.am.mk, Zpz_sc00014.1.g00330.1.sm.mkhc, Zpz_sc02670.1.g00050.1.sm.mkhc, Zpz_sc03526.1.g00060.1.am.mk, Zpz_sc00717.1.g00200.1.sm.mkhc, Zpz_sc00559.1.g00190.1.sm.mkhc, Zpz_sc01826.1.g00060.1.sm.mkhc, Zpz_sc01948.1.g00120.1.am.mk, Zpz_sc00312.1.g00260.1.sm.mk, Zpz_sc00521.1.g00140.1.sm.mk, Zpz_sc00378.1.g00210.1.am.mk, Zpz_sc01920.1.g00010.1.am.mk,
Zpz_sc00534.1.g00090.1.sm.mk, Zpz_sc01528.1.g00050.1.am.mk, Zpz_sc00576.1.g00200.1.sm.mk, Zpz_sc00164.1.g00250.1.sm.mk, Zpz_sc01027.1.g00120.1.sm.mkhc, Zpz_sc00838.1.g00060.1.sm.mkhc, Zpz_sc00816.1.g00040.1.am.mk, Zpz_sc00032.1.g00040.1.sm.mk, Zpz_sc01052.1.g00030.1.am.mk, Zpz_sc03244.1.g00070.1.am.mk, Zpz_sc00581.1.g00060.1.sm.mk, Zpz_sc00083.1.g00390.1.am.mk, Zpz_sc01719.1.g00180.1.sm.mk, Zpz_sc00281.1.g00290.1.am.mk, Zpz_sc00509.1.g00300.1.sm.mkhc, Zpz_sc03315.1.g00070.1.am.mk, Zpz_sc01172.1.g00060.1.sm.mkhc, Zpz_sc00107.1.g00630.1.sm.mkhc, Zpz_sc00576.1.g00060.1.sm.mkhc, Zpz_sc01008.1.g00120.1.am.mk, Zpz_sc01536.1.g00190.1.sm.mkhc, Zpz_sc00146.1.g00530.1.sm.mkhc, Zpz_sc04108.1.g00010.1.am.mk, Zpz_sc03052.1.g00030.1.sm.mkhc, Zpz_sc00121.1.g00480.1.am.mk,
Zpz_sc01368.1.g00050.1.sm.mkhc, Zpz_sc00777.1.g00010.1.sm.mk, Zpz_sc01572.1.g00030.1.am.mk, Zpz_sc01506.1.g00040.1.am.mkhc, Zpz_sc02010.1.g00010.1.am.mk, Zpz_sc03074.1.g00090.1.sm.mkhc, Zpz_sc00964.1.g00140.1.am.mk, Zpz_sc00552.1.g00070.1.am.mkhc

Targets with a motif in a conserved element (6047):
Zpz_sc00337.1.g00280.1.am.mk, Zpz_sc01484.1.g00130.1.sm.mk, Zpz_sc02664.1.g00060.1.am.mk, Zpz_sc01539.1.g00070.1.sm.mkhc, Zpz_sc00068.1.g00120.1.sm.mk, Zpz_sc02627.1.g00020.1.sm.mkhc, Zpz_sc02559.1.g00020.1.sm.mk, Zpz_sc03148.1.g00040.1.am.mk, Zpz_sc03455.1.g00060.1.am.mk, Zpz_sc00448.1.g00100.1.sm.mk, Zpz_sc00745.1.g00260.1.am.mkhc, Zpz_sc00363.1.g00180.1.sm.mkhc, Zpz_sc00253.1.g00260.1.am.mk, Zpz_sc00822.1.g00050.1.sm.mkhc, Zpz_sc00050.1.g00570.1.sm.mkhc, Zpz_sc01066.1.g00210.1.sm.mkhc, Zpz_sc02268.1.g00050.1.am.mk, Zpz_sc00550.1.g00370.1.sm.mk, Zpz_sc00103.1.g00250.1.sm.mkhc, Zpz_sc02361.1.g00060.1.am.mkhc, Zpz_sc00024.1.g00430.1.sm.mk, Zpz_sc03525.1.g00020.1.am.mk, Zpz_sc02779.1.g00070.1.am.mk, Zpz_sc01671.1.g00040.1.sm.mkhc, Zpz_sc02118.1.g00090.1.sm.mkhc,
Zpz_sc02964.1.g00030.1.sm.mkhc, Zpz_sc00410.1.g00010.1.sm.mk, Zpz_sc02677.1.g00050.1.am.mk, Zpz_sc00024.1.g00440.1.sm.mkhc, Zpz_sc00165.1.g00210.1.sm.mkhc, Zpz_sc00172.1.g00470.1.am.mk, Zpz_sc00150.1.g00300.1.sm.mkhc, Zpz_sc01531.1.g00140.1.sm.mkhc, Zpz_sc00277.1.g00420.1.sm.mk, Zpz_sc00854.1.g00260.1.am.mk, Zpz_sc01419.1.g00110.1.sm.mkhc, Zpz_sc00047.1.g00140.1.am.mkhc, Zpz_sc00695.1.g00240.1.am.mk, Zpz_sc00209.1.g00190.1.am.mk, Zpz_sc00079.1.g00400.1.am.mk, Zpz_sc00058.1.g00860.1.am.mk, Zpz_sc00222.1.g00100.1.sm.mkhc, Zpz_sc00279.1.g00460.1.sm.mkhc, Zpz_sc00596.1.g00020.1.am.mk, Zpz_sc03538.1.g00030.1.sm.mk, Zpz_sc00170.1.g00040.1.am.mk, Zpz_sc01218.1.g00130.1.am.mk, Zpz_sc01387.1.g00210.1.am.mk, Zpz_sc01557.1.g00040.1.sm.mkhc, Zpz_sc00576.1.g00130.1.am.mkhc,
Zpz_sc01060.1.g00050.1.sm.mk, Zpz_sc01162.1.g00050.1.am.mkhc, Zpz_sc00045.1.g00210.1.sm.mk, Zpz_sc00744.1.g00150.1.am.mk, Zpz_sc03885.1.g00030.1.am.mkhc, Zpz_sc00687.1.g00310.1.sm.mk, Zpz_sc00069.1.g00270.1.am.mk, Zpz_sc01118.1.g00030.1.am.mk, Zpz_sc02978.1.g00070.1.am.mk, Zpz_sc00989.1.g00050.1.sm.mkhc, Zpz_sc00941.1.g00100.1.sm.mkhc, Zpz_sc03480.1.g00060.1.sm.mkhc, Zpz_sc01226.1.g00080.1.sm.mk, Zpz_sc04644.1.g00030.1.sm.mk, Zpz_sc00050.1.g00630.1.am.mk, Zpz_sc01291.1.g00110.1.am.mkhc, Zpz_sc00990.1.g00060.1.am.mk, Zpz_sc00274.1.g00290.1.sm.mk, Zpz_sc01722.1.g00090.1.am.mk, Zpz_sc00214.1.g00060.1.sm.mkhc, Zpz_sc00058.1.g00590.1.sm.mk, Zpz_sc01828.1.g00080.1.am.mk, Zpz_sc01554.1.g00070.1.am.mkhc, Zpz_sc00080.1.g00180.1.sm.mk, Zpz_sc01710.1.g00100.1.am.mk,
Zpz_sc00607.1.g00120.1.sm.mkhc, Zpz_sc00522.1.g00090.1.sm.mkhc, Zpz_sc04086.1.g00020.1.sm.mkhc, Zpz_sc00107.1.g00570.1.sm.mk, Zpz_sc00557.1.g00220.1.am.mk, Zpz_sc00389.1.g00410.1.sm.mk, Zpz_sc00017.1.g00360.1.sm.mkhc, Zpz_sc05023.1.g00020.1.am.mk, Zpz_sc00812.1.g00220.1.sm.mk, Zpz_sc00821.1.g00060.1.am.mkhc, Zpz_sc01247.1.g00080.1.sm.mkhc, Zpz_sc00016.1.g00470.1.am.mk, Zpz_sc04553.1.g00060.1.sm.mkhc, Zpz_sc04037.1.g00040.1.sm.mk, Zpz_sc02012.1.g00020.1.sm.mkhc, Zpz_sc02306.1.g00080.1.sm.mkhc, Zpz_sc00140.1.g00090.1.am.mk, Zpz_sc02493.1.g00040.1.am.mk, Zpz_sc00064.1.g00210.1.sm.mk, Zpz_sc01430.1.g00150.1.sm.mkhc, Zpz_sc00115.1.g00130.1.sm.mkhc, Zpz_sc03055.1.g00120.1.am.mk, Zpz_sc00055.1.g00400.1.am.mk, Zpz_sc00845.1.g00150.1.sm.mkhc, Zpz_sc01050.1.g00030.1.am.mkhc,
Zpz_sc00002.1.g01160.1.sm.mk, Zpz_sc00278.1.g00300.1.am.mk, Zpz_sc01115.1.g00250.1.sm.mkhc, Zpz_sc00527.1.g00340.1.sm.mk, Zpz_sc00435.1.g00480.1.am.mk, Zpz_sc03890.1.g00030.1.am.mk, Zpz_sc02268.1.g00030.1.sm.mkhc, Zpz_sc00004.1.g00950.1.sm.mkhc, Zpz_sc01251.1.g00130.1.sm.mkhc, Zpz_sc00034.1.g00860.1.sm.mk, Zpz_sc00316.1.g00360.1.am.mkhc, Zpz_sc01402.1.g00130.1.am.mk, Zpz_sc00046.1.g00580.1.sm.mkhc, Zpz_sc02083.1.g00040.1.sm.mk, Zpz_sc00086.1.g00300.1.sm.mk, Zpz_sc00647.1.g00010.1.sm.mkhc, Zpz_sc01287.1.g00070.1.sm.mk, Zpz_sc00725.1.g00280.1.sm.mkhc, Zpz_sc00735.1.g00120.1.sm.mkhc, Zpz_sc01761.1.g00080.1.am.mk, Zpz_sc00016.1.g01050.1.am.mk, Zpz_sc00375.1.g00430.1.sm.mkhc, Zpz_sc02493.1.g00070.1.am.mk, Zpz_sc02763.1.g00030.1.sm.mkhc, Zpz_sc00459.1.g00060.1.sm.mkhc,
Zpz_sc05178.1.g00020.1.sm.mkhc, Zpz_sc00844.1.g00180.1.es.mkhc, Zpz_sc00691.1.g00150.1.am.mk, Zpz_sc02569.1.g00040.1.am.mk, Zpz_sc01305.1.g00180.1.am.mk, Zpz_sc01192.1.g00200.1.sm.mkhc, Zpz_sc00834.1.g00030.1.sm.mk, Zpz_sc01977.1.g00010.1.am.mk, Zpz_sc01245.1.g00150.1.sm.mkhc, Zpz_sc00097.1.g00200.1.sm.mkhc, Zpz_sc01022.1.g00070.1.am.mk, Zpz_sc01308.1.g00020.1.sm.mkhc, Zpz_sc00161.1.g00300.1.sm.mkhc, Zpz_sc04403.1.g00030.1.am.mk, Zpz_sc00555.1.g00160.1.am.mk, Zpz_sc00948.1.g00060.1.am.mkhc, Zpz_sc00697.1.g00420.1.sm.mkhc, Zpz_sc01676.1.g00100.1.sm.mkhc, Zpz_sc01416.1.g00130.1.am.mk, Zpz_sc02259.1.g00020.1.sm.mkhc, Zpz_sc00279.1.g00110.1.sm.mkhc, Zpz_sc01474.1.g00040.1.sm.mkhc, Zpz_sc01826.1.g00010.1.sm.mkhc, Zpz_sc01254.1.g00050.1.sm.mk, Zpz_sc01257.1.g00170.1.sm.mkhc,
Zpz_sc03466.1.g00010.1.sm.mk, Zpz_sc02405.1.g00030.1.am.mk, Zpz_sc00804.1.g00230.1.sm.mkhc, Zpz_sc01304.1.g00010.1.am.mk, Zpz_sc00780.1.g00210.1.am.mk, Zpz_sc01112.1.g00010.1.am.mk, Zpz_sc01579.1.g00160.1.sm.mkhc, Zpz_sc00007.1.g01510.1.sm.mkhc, Zpz_sc01372.1.g00160.1.sm.mkhc, Zpz_sc01027.1.g00180.1.sm.mkhc, Zpz_sc00802.1.g00130.1.sm.mk, Zpz_sc01365.1.g00060.1.sm.mkhc, Zpz_sc00269.1.g00360.1.am.mk, Zpz_sc00546.1.g00040.1.am.mkhc, Zpz_sc00431.1.g00020.1.am.mk, Zpz_sc03377.1.g00050.1.sm.mk, Zpz_sc03383.1.g00040.1.am.mkhc, Zpz_sc00210.1.g00350.1.sm.mk, Zpz_sc00441.1.g00140.1.sm.mk, Zpz_sc01539.1.g00020.1.sm.mkhc, Zpz_sc01369.1.g00140.1.sm.mkhc, Zpz_sc00045.1.g00410.1.sm.mk, Zpz_sc01038.1.g00110.1.am.mk, Zpz_sc02550.1.g00010.1.sm.mkhc, Zpz_sc02044.1.g00100.1.sm.mk,
Zpz_sc03246.1.g00050.1.am.mk, Zpz_sc00167.1.g00120.1.sm.mkhc, Zpz_sc00001.1.g00240.1.am.mkhc, Zpz_sc00717.1.g00050.1.am.mk, Zpz_sc01579.1.g00050.1.am.mk, Zpz_sc00707.1.g00080.1.sm.mk, Zpz_sc00161.1.g00260.1.am.mk, Zpz_sc00125.1.g00340.1.sm.mkhc, Zpz_sc01526.1.g00010.1.am.mk, Zpz_sc01110.1.g00110.1.sm.mkhc, Zpz_sc00058.1.g00160.1.am.mk, Zpz_sc03261.1.g00020.1.am.mk, Zpz_sc00666.1.g00130.1.am.mkhc, Zpz_sc00760.1.g00230.1.sm.mk, Zpz_sc04639.1.g00050.1.sm.mkhc, Zpz_sc00509.1.g00210.1.sm.mk, Zpz_sc01012.1.g00140.1.am.mk, Zpz_sc00142.1.g00550.1.sm.mkhc, Zpz_sc01829.1.g00060.1.sm.mk, Zpz_sc01422.1.g00190.1.sm.mkhc, Zpz_sc00866.1.g00160.1.am.mk, Zpz_sc02617.1.g00080.1.am.mk, Zpz_sc00908.1.g00160.1.sm.mk, Zpz_sc02498.1.g00140.1.am.mk, Zpz_sc00327.1.g00040.1.sm.mk,
Zpz_sc02947.1.g00030.1.sm.mk, Zpz_sc00842.1.g00060.1.am.mkhc, Zpz_sc00214.1.g00080.1.am.mk, Zpz_sc00661.1.g00390.1.sm.mkhc, Zpz_sc04681.1.g00020.1.am.mk, Zpz_sc02181.1.g00070.1.am.mk, Zpz_sc01032.1.g00110.1.sm.mkhc, Zpz_sc03585.1.g00020.1.sm.mkhc, Zpz_sc02013.1.g00190.1.sm.mkhc, Zpz_sc00001.1.g02250.1.sm.mk, Zpz_sc01740.1.g00050.1.sm.mk, Zpz_sc01464.1.g00060.1.sm.mkhc, Zpz_sc00962.1.g00180.1.sm.mkhc, Zpz_sc00077.1.g00130.1.sm.mk, Zpz_sc00241.1.g00400.1.sm.mkhc, Zpz_sc00511.1.g00250.1.am.mk, Zpz_sc01568.1.g00010.1.am.mk, Zpz_sc01238.1.g00060.1.sm.mkhc, Zpz_sc00003.1.g00770.1.am.mk, Zpz_sc00593.1.g00110.1.am.mk, Zpz_sc02361.1.g00050.1.sm.mk, Zpz_sc00792.1.g00050.1.am.mk, Zpz_sc02388.1.g00090.1.sm.mk, Zpz_sc00996.1.g00130.1.sm.mk, Zpz_sc02958.1.g00080.1.sm.mk,
Zpz_sc01733.1.g00120.1.sm.mkhc, Zpz_sc00998.1.g00220.1.sm.mk, Zpz_sc00355.1.g00080.1.sm.mkhc, Zpz_sc00695.1.g00060.1.am.mk, Zpz_sc00232.1.g00400.1.am.mk, Zpz_sc02996.1.g00090.1.am.mk, Zpz_sc00535.1.g00290.1.sm.mkhc, Zpz_sc01101.1.g00060.1.sm.mkhc, Zpz_sc01660.1.g00080.1.sm.mkhc, Zpz_sc00517.1.g00130.1.am.mk, Zpz_sc00561.1.g00110.1.sm.mk, Zpz_sc00158.1.g00630.1.sm.mk, Zpz_sc02108.1.g00020.1.sm.mkhc, Zpz_sc01124.1.g00120.1.sm.mkhc, Zpz_sc00016.1.g00950.1.sm.mkhc, Zpz_sc00459.1.g00370.1.am.mkhc, Zpz_sc01668.1.g00210.1.am.mk, Zpz_sc02020.1.g00080.1.es.mkhc, Zpz_sc00015.1.g00280.1.am.mkhc, Zpz_sc00697.1.g00390.1.sm.mk, Zpz_sc00103.1.g00620.1.sm.mkhc, Zpz_sc02010.1.g00050.1.sm.mkhc, Zpz_sc01396.1.g00010.1.sm.mk, Zpz_sc01067.1.g00090.1.es.mkhc, Zpz_sc00124.1.g00180.1.sm.mk,
Zpz_sc01900.1.g00150.1.sm.mk, Zpz_sc01707.1.g00130.1.am.mk, Zpz_sc00580.1.g00100.1.sm.mkhc, Zpz_sc01302.1.g00040.1.am.mkhc, Zpz_sc00181.1.g00150.1.sm.mkhc, Zpz_sc03627.1.g00020.1.sm.mkhc, Zpz_sc02375.1.g00040.1.sm.mkhc, Zpz_sc01147.1.g00100.1.am.mk, Zpz_sc00263.1.g00040.1.sm.mkhc, Zpz_sc00782.1.g00210.1.sm.mkhc, Zpz_sc00626.1.g00150.1.am.mk, Zpz_sc00030.1.g00540.1.am.mk, Zpz_sc00550.1.g00160.1.sm.mk, Zpz_sc00228.1.g00150.1.sm.mk, Zpz_sc02953.1.g00080.1.sm.mk, Zpz_sc04163.1.g00040.1.am.mkhc, Zpz_sc01241.1.g00160.1.am.mk, Zpz_sc00315.1.g00370.1.sm.mkhc, Zpz_sc01422.1.g00180.1.sm.mk, Zpz_sc03295.1.g00010.1.sm.mk, Zpz_sc00889.1.g00370.1.sm.mk, Zpz_sc00372.1.g00450.1.sm.mkhc, Zpz_sc02089.1.g00060.1.sm.mk, Zpz_sc00697.1.g00190.1.sm.mkhc, Zpz_sc01281.1.g00030.1.am.mk,
Zpz_sc04650.1.g00020.1.am.mk, Zpz_sc01360.1.g00040.1.am.mk, Zpz_sc00521.1.g00150.1.sm.mk, Zpz_sc01996.1.g00140.1.am.mk, Zpz_sc00292.1.g00340.1.sm.mkhc, Zpz_sc01241.1.g00260.1.am.mk, Zpz_sc01883.1.g00040.1.sm.mk, Zpz_sc00945.1.g00020.1.am.mkhc, Zpz_sc00196.1.g00130.1.sm.mk, Zpz_sc00015.1.g00700.1.am.mk, Zpz_sc04016.1.g00050.1.sm.mkhc, Zpz_sc01322.1.g00090.1.sm.mkhc, Zpz_sc03966.1.g00040.1.am.mk, Zpz_sc00358.1.g00130.1.am.mkhc, Zpz_sc02236.1.g00090.1.am.mk, Zpz_sc00488.1.g00050.1.sm.mk, Zpz_sc00016.1.g00230.1.sm.mkhc, Zpz_sc00274.1.g00110.1.am.mkhc, Zpz_sc01253.1.g00220.1.sm.mk, Zpz_sc01502.1.g00200.1.am.mk, Zpz_sc01417.1.g00110.1.sm.mkhc, Zpz_sc00645.1.g00050.1.sm.mkhc, Zpz_sc00727.1.g00200.1.sm.mkhc, Zpz_sc00533.1.g00120.1.am.mk, Zpz_sc02508.1.g00080.1.sm.mk,
Zpz_sc02775.1.g00060.1.sm.mk, Zpz_sc01012.1.g00150.1.am.mk, Zpz_sc00111.1.g00390.1.sm.mkhc, Zpz_sc03101.1.g00020.1.sm.mk, Zpz_sc00172.1.g00040.1.am.mk, Zpz_sc02693.1.g00100.1.sm.mk, Zpz_sc00414.1.g00040.1.am.mk, Zpz_sc00095.1.g00650.1.sm.mkhc, Zpz_sc00339.1.g00220.1.sm.mkhc, Zpz_sc01507.1.g00040.1.sm.mkhc, Zpz_sc00157.1.g00600.1.am.mk, Zpz_sc03832.1.g00020.1.am.mk, Zpz_sc00029.1.g00620.1.sm.mkhc, Zpz_sc00107.1.g00210.1.sm.mkhc, Zpz_sc02809.1.g00050.1.sm.mkhc, Zpz_sc00027.1.g00730.1.sm.mkhc, Zpz_sc01109.1.g00190.1.sm.mk, Zpz_sc03262.1.g00030.1.sm.mkhc, Zpz_sc01722.1.g00050.1.am.mkhc, Zpz_sc02963.1.g00040.1.sm.mkhc, Zpz_sc01852.1.g00050.1.am.mkhc, Zpz_sc01465.1.g00120.1.sm.mkhc, Zpz_sc00281.1.g00570.1.sm.mkhc, Zpz_sc01602.1.g00010.1.sm.mk, Zpz_sc02774.1.g00010.1.am.mk,
Zpz_sc01658.1.g00120.1.sm.mkhc, Zpz_sc00814.1.g00130.1.sm.mkhc, Zpz_sc01118.1.g00210.1.sm.mkhc, Zpz_sc01944.1.g00040.1.sm.mk, Zpz_sc00134.1.g00600.1.sm.mk, Zpz_sc01996.1.g00130.1.am.mk, Zpz_sc00556.1.g00050.1.sm.mkhc, Zpz_sc00017.1.g01460.1.am.mk, Zpz_sc00445.1.g00240.1.sm.mkhc, Zpz_sc04702.1.g00030.1.am.mk, Zpz_sc02734.1.g00080.1.am.mk, Zpz_sc01494.1.g00130.1.sm.mkhc, Zpz_sc02157.1.g00040.1.sm.mkhc, Zpz_sc03564.1.g00020.1.am.mk, Zpz_sc00793.1.g00030.1.am.mk, Zpz_sc00026.1.g00440.1.es.mkhc, Zpz_sc01715.1.g00030.1.sm.mkhc, Zpz_sc00927.1.g00060.1.am.mk, Zpz_sc00036.1.g00880.1.sm.mkhc, Zpz_sc00134.1.g00510.1.sm.mk, Zpz_sc00365.1.g00030.1.sm.mkhc, Zpz_sc00279.1.g00360.1.am.mk, Zpz_sc02693.1.g00110.1.sm.mk, Zpz_sc01311.1.g00090.1.am.mk, Zpz_sc02799.1.g00010.1.sm.mkhc,
Zpz_sc00003.1.g01560.1.sm.mk, Zpz_sc00042.1.g00100.1.am.mk, Zpz_sc00046.1.g00770.1.sm.mkhc, Zpz_sc00315.1.g00020.1.sm.mkhc, Zpz_sc00521.1.g00240.1.am.mk, Zpz_sc01042.1.g00030.1.sm.mk, Zpz_sc01211.1.g00280.1.es.mkhc, Zpz_sc00313.1.g00350.1.sm.mk, Zpz_sc00050.1.g01010.1.am.mk, Zpz_sc01205.1.g00070.1.sm.mk, Zpz_sc00121.1.g00130.1.am.mkhc, Zpz_sc00042.1.g00440.1.am.mk, Zpz_sc00055.1.g00740.1.sm.mkhc, Zpz_sc00631.1.g00010.1.sm.mkhc, Zpz_sc01028.1.g00110.1.sm.mkhc, Zpz_sc01588.1.g00070.1.am.mk, Zpz_sc00123.1.g00150.1.am.mkhc, Zpz_sc00539.1.g00100.1.am.mk, Zpz_sc01897.1.g00050.1.sm.mk, Zpz_sc00232.1.g00100.1.am.mk, Zpz_sc02905.1.g00050.1.sm.mk, Zpz_sc00001.1.g02930.1.sm.mk, Zpz_sc00780.1.g00020.1.am.mk, Zpz_sc00188.1.g00410.1.sm.mk, Zpz_sc00901.1.g00040.1.sm.mk,
Zpz_sc01559.1.g00010.1.am.mk, Zpz_sc00660.1.g00080.1.am.mk, Zpz_sc00927.1.g00270.1.am.mk, Zpz_sc00595.1.g00090.1.sm.mkhc, Zpz_sc01713.1.g00020.1.am.mkhc, Zpz_sc00124.1.g00590.1.sm.mkhc, Zpz_sc00889.1.g00050.1.am.mk, Zpz_sc00074.1.g00270.1.sm.mk, Zpz_sc00687.1.g00150.1.sm.mkhc, Zpz_sc00798.1.g00210.1.am.mk, Zpz_sc01334.1.g00090.1.sm.mkhc, Zpz_sc00780.1.g00190.1.sm.mk, Zpz_sc02768.1.g00040.1.am.mkhc, Zpz_sc01536.1.g00030.1.am.mkhc, Zpz_sc00161.1.g00040.1.sm.mkhc, Zpz_sc01115.1.g00190.1.sm.mkhc, Zpz_sc00099.1.g00170.1.sm.mk, Zpz_sc01775.1.g00080.1.am.mkhc, Zpz_sc00235.1.g00180.1.am.mk, Zpz_sc00865.1.g00090.1.sm.mk, Zpz_sc00509.1.g00140.1.am.mk, Zpz_sc04086.1.g00010.1.am.mk, Zpz_sc01135.1.g00140.1.sm.mk, Zpz_sc00361.1.g00110.1.am.mkhc, Zpz_sc02612.1.g00090.1.am.mk,
Zpz_sc03745.1.g00010.1.am.mkhc, Zpz_sc04553.1.g00030.1.sm.mk, Zpz_sc00892.1.g00090.1.sm.mkhc, Zpz_sc00894.1.g00160.1.sm.mk, Zpz_sc00174.1.g00330.1.sm.mkhc, Zpz_sc00220.1.g00350.1.sm.mkhc, Zpz_sc01297.1.g00190.1.sm.mk, Zpz_sc00234.1.g00360.1.sm.mkhc, Zpz_sc00603.1.g00110.1.am.mk, Zpz_sc01163.1.g00140.1.am.mkhc, Zpz_sc00036.1.g00630.1.sm.mk, Zpz_sc01770.1.g00100.1.sm.mk, Zpz_sc02465.1.g00080.1.sm.mkhc, Zpz_sc01773.1.g00110.1.sm.mk, Zpz_sc01749.1.g00010.1.am.mk, Zpz_sc02608.1.g00060.1.sm.mkhc, Zpz_sc03306.1.g00070.1.am.mk, Zpz_sc00160.1.g00340.1.sm.mkhc, Zpz_sc00113.1.g00690.1.am.mk, Zpz_sc03678.1.g00010.1.sm.mkhc, Zpz_sc03048.1.g00030.1.am.mk, Zpz_sc02116.1.g00080.1.sm.mkhc, Zpz_sc03305.1.g00050.1.sm.mk, Zpz_sc01457.1.g00070.1.am.mk, Zpz_sc02095.1.g00140.1.sm.mkhc,
Zpz_sc00020.1.g00280.1.sm.mkhc, Zpz_sc04388.1.g00020.1.sm.mk, Zpz_sc00893.1.g00180.1.sm.mk, Zpz_sc00001.1.g01410.1.am.mkhc, Zpz_sc00634.1.g00120.1.sm.mkhc, Zpz_sc01680.1.g00060.1.am.mk, Zpz_sc00236.1.g00140.1.sm.mk, Zpz_sc00883.1.g00150.1.sm.mk, Zpz_sc00339.1.g00360.1.am.mk, Zpz_sc00236.1.g00480.1.sm.mkhc, Zpz_sc00001.1.g02560.1.am.mkhc, Zpz_sc00095.1.g00640.1.sm.mkhc, Zpz_sc00017.1.g00060.1.sm.mk, Zpz_sc01077.1.g00080.1.am.mk, Zpz_sc01742.1.g00160.1.am.mk, Zpz_sc00315.1.g00360.1.sm.mk, Zpz_sc02621.1.g00070.1.am.mk, Zpz_sc00684.1.g00030.1.am.mk, Zpz_sc00090.1.g00460.1.sm.mkhc, Zpz_sc01070.1.g00120.1.sm.mk, Zpz_sc00399.1.g00200.1.am.mk, Zpz_sc02978.1.g00080.1.am.mkhc, Zpz_sc02498.1.g00020.1.am.mk, Zpz_sc00350.1.g00060.1.am.mk, Zpz_sc01860.1.g00100.1.sm.mkhc,
Zpz_sc00275.1.g00180.1.am.mk, Zpz_sc00029.1.g01030.1.am.mk, Zpz_sc00533.1.g00110.1.am.mk, Zpz_sc00267.1.g00410.1.am.mkhc, Zpz_sc00889.1.g00010.1.sm.mk, Zpz_sc00096.1.g00230.1.am.mkhc, Zpz_sc00403.1.g00020.1.sm.mkhc, Zpz_sc02440.1.g00130.1.sm.mkhc, Zpz_sc03865.1.g00070.1.am.mk, Zpz_sc00275.1.g00110.1.sm.mkhc, Zpz_sc00946.1.g00140.1.sm.mkhc, Zpz_sc04946.1.g00030.1.am.mk, Zpz_sc01074.1.g00070.1.sm.mkhc, Zpz_sc00900.1.g00280.1.am.mkhc, Zpz_sc00244.1.g00160.1.sm.mkhc, Zpz_sc00055.1.g00650.1.sm.mk, Zpz_sc00107.1.g00400.1.am.mk, Zpz_sc01437.1.g00030.1.am.mk, Zpz_sc02680.1.g00110.1.am.mk, Zpz_sc00018.1.g00150.1.am.mk, Zpz_sc03546.1.g00030.1.sm.mk, Zpz_sc00013.1.g00660.1.sm.mkhc, Zpz_sc00110.1.g00260.1.am.mk, Zpz_sc00349.1.g00180.1.am.mk, Zpz_sc01414.1.g00120.1.sm.mkhc,
Zpz_sc00002.1.g00220.1.sm.mk, Zpz_sc00927.1.g00250.1.sm.mk, Zpz_sc00182.1.g00030.1.sm.mkhc, Zpz_sc02409.1.g00140.1.am.mk, Zpz_sc00029.1.g00640.1.am.mkhc, Zpz_sc01107.1.g00100.1.sm.mk, Zpz_sc00952.1.g00030.1.sm.mkhc, Zpz_sc00309.1.g00350.1.sm.mkhc, Zpz_sc00713.1.g00220.1.am.mk, Zpz_sc01455.1.g00160.1.sm.mk, Zpz_sc00638.1.g00050.1.sm.mk, Zpz_sc05074.1.g00020.1.sm.mk, Zpz_sc00056.1.g00270.1.sm.mk, Zpz_sc00181.1.g00450.1.sm.mk, Zpz_sc04305.1.g00020.1.sm.mk, Zpz_sc00900.1.g00040.1.am.mk, Zpz_sc01128.1.g00190.1.sm.mkhc, Zpz_sc00310.1.g00290.1.sm.mkhc, Zpz_sc02398.1.g00010.1.am.mk, Zpz_sc00096.1.g00250.1.sm.mkhc, Zpz_sc00695.1.g00260.1.am.mk, Zpz_sc00990.1.g00150.1.sm.mk, Zpz_sc00717.1.g00310.1.am.mk, Zpz_sc00039.1.g00080.1.am.mk, Zpz_sc01468.1.g00110.1.sm.mkhc,
Zpz_sc02116.1.g00090.1.sm.mk, Zpz_sc00842.1.g00120.1.am.mk, Zpz_sc02102.1.g00130.1.sm.mk, Zpz_sc01948.1.g00090.1.am.mk, Zpz_sc00171.1.g00100.1.sm.mkhc, Zpz_sc00389.1.g00240.1.am.mk, Zpz_sc01900.1.g00060.1.am.mkhc, Zpz_sc00001.1.g00670.1.sm.mkhc, Zpz_sc02206.1.g00080.1.am.mk, Zpz_sc04364.1.g00030.1.am.mkhc, Zpz_sc02126.1.g00090.1.sm.mk, Zpz_sc00003.1.g01470.1.am.mk, Zpz_sc02386.1.g00020.1.sm.mkhc, Zpz_sc01146.1.g00170.1.sm.mkhc, Zpz_sc02227.1.g00040.1.sm.mk, Zpz_sc01770.1.g00070.1.am.mk, Zpz_sc00661.1.g00410.1.am.mk, Zpz_sc01282.1.g00020.1.am.mk, Zpz_sc01699.1.g00030.1.am.mkhc, Zpz_sc02506.1.g00050.1.sm.mkhc, Zpz_sc00022.1.g00290.1.sm.mkhc, Zpz_sc01660.1.g00030.1.sm.mkhc, Zpz_sc00740.1.g00230.1.am.mk, Zpz_sc00143.1.g00120.1.sm.mkhc, Zpz_sc03474.1.g00010.1.am.mk,
Zpz_sc00175.1.g00180.1.sm.mk, Zpz_sc03887.1.g00010.1.am.mk, Zpz_sc01828.1.g00120.1.am.mk, Zpz_sc02786.1.g00020.1.am.mkhc, Zpz_sc00150.1.g00470.1.am.mk, Zpz_sc00816.1.g00180.1.am.mk, Zpz_sc01845.1.g00050.1.am.mk, Zpz_sc00138.1.g00150.1.sm.mkhc, Zpz_sc02693.1.g00030.1.am.mk, Zpz_sc03865.1.g00080.1.sm.mkhc, Zpz_sc04534.1.g00020.1.am.mkhc, Zpz_sc01159.1.g00130.1.sm.mkhc, Zpz_sc02913.1.g00050.1.sm.mkhc, Zpz_sc00164.1.g00100.1.sm.mkhc, Zpz_sc04835.1.g00020.1.sm.mk, Zpz_sc00035.1.g00260.1.sm.mk, Zpz_sc04074.1.g00060.1.am.mk, Zpz_sc00668.1.g00110.1.sm.mkhc, Zpz_sc03765.1.g00030.1.am.mk, Zpz_sc04059.1.g00100.1.sm.mk, Zpz_sc04088.1.g00040.1.sm.mk, Zpz_sc00464.1.g00150.1.am.mk, Zpz_sc01539.1.g00040.1.sm.mkhc, Zpz_sc00315.1.g00060.1.am.mk, Zpz_sc00690.1.g00040.1.am.mk,
Zpz_sc02733.1.g00020.1.am.mkhc, Zpz_sc00001.1.g01570.1.am.mk, Zpz_sc03056.1.g00110.1.sm.mk, Zpz_sc00534.1.g00230.1.sm.mk, Zpz_sc04521.1.g00020.1.am.mk, Zpz_sc00620.1.g00070.1.am.mk, Zpz_sc01455.1.g00210.1.sm.mkhc, Zpz_sc00046.1.g00240.1.am.mk, Zpz_sc02057.1.g00050.1.sm.mk, Zpz_sc00695.1.g00100.1.sm.mkhc, Zpz_sc00194.1.g00110.1.am.mk, Zpz_sc04764.1.g00020.1.sm.mkhc, Zpz_sc00199.1.g00020.1.am.mk, Zpz_sc03944.1.g00070.1.sm.mkhc, Zpz_sc00900.1.g00200.1.am.mk, Zpz_sc00194.1.g00460.1.am.mk, Zpz_sc00876.1.g00020.1.sm.mkhc, Zpz_sc00028.1.g00040.1.am.mk, Zpz_sc00281.1.g00400.1.am.mk, Zpz_sc03090.1.g00040.1.sm.mk, Zpz_sc00232.1.g00180.1.sm.mkhc, Zpz_sc00614.1.g00100.1.am.mk, Zpz_sc00893.1.g00070.1.sm.mk, Zpz_sc00962.1.g00210.1.am.mk, Zpz_sc02610.1.g00110.1.sm.mkhc,
Zpz_sc00475.1.g00170.1.sm.mk, Zpz_sc00254.1.g00170.1.sm.mkhc, Zpz_sc00036.1.g01160.1.am.mk, Zpz_sc00018.1.g00570.1.am.mk, Zpz_sc04823.1.g00030.1.am.mk, Zpz_sc01916.1.g00100.1.sm.mkhc, Zpz_sc00033.1.g00640.1.am.mk, Zpz_sc01095.1.g00160.1.am.mk, Zpz_sc04262.1.g00010.1.sm.mk, Zpz_sc00650.1.g00260.1.sm.mkhc, Zpz_sc00001.1.g02770.1.am.mk, Zpz_sc00036.1.g00820.1.sm.mk, Zpz_sc03041.1.g00050.1.am.mk, Zpz_sc01933.1.g00010.1.am.mk, Zpz_sc03047.1.g00070.1.am.mk, Zpz_sc00113.1.g00630.1.sm.mkhc, Zpz_sc00546.1.g00020.1.am.mk, Zpz_sc03692.1.g00040.1.am.mk, Zpz_sc00310.1.g00110.1.es.mkhc, Zpz_sc02118.1.g00020.1.am.mkhc, Zpz_sc02054.1.g00100.1.sm.mk, Zpz_sc01559.1.g00040.1.sm.mkhc, Zpz_sc00361.1.g00420.1.am.mk, Zpz_sc00079.1.g00480.1.sm.mkhc, Zpz_sc03561.1.g00090.1.sm.mk,
Zpz_sc01413.1.g00020.1.sm.mk, Zpz_sc02770.1.g00030.1.am.mk, Zpz_sc02036.1.g00050.1.es.mkhc, Zpz_sc03548.1.g00030.1.sm.mkhc, Zpz_sc00581.1.g00180.1.sm.mkhc, Zpz_sc01121.1.g00140.1.am.mk, Zpz_sc01276.1.g00230.1.sm.mk, Zpz_sc00472.1.g00180.1.sm.mkhc, Zpz_sc00210.1.g00500.1.am.mk, Zpz_sc00386.1.g00010.1.am.mk, Zpz_sc01088.1.g00190.1.am.mkhc, Zpz_sc00117.1.g00060.1.am.mk, Zpz_sc02785.1.g00030.1.am.mk, Zpz_sc01609.1.g00060.1.am.mk, Zpz_sc01679.1.g00020.1.am.mk, Zpz_sc00080.1.g00260.1.am.mk, Zpz_sc00627.1.g00120.1.sm.mk, Zpz_sc02874.1.g00060.1.sm.mkhc, Zpz_sc02680.1.g00100.1.am.mkhc, Zpz_sc02247.1.g00060.1.am.mk, Zpz_sc00732.1.g00140.1.sm.mkhc, Zpz_sc01121.1.g00130.1.am.mk, Zpz_sc03628.1.g00040.1.am.mk, Zpz_sc03569.1.g00030.1.am.mk, Zpz_sc00158.1.g00010.1.sm.mk
